Urate degradation in Saccharopolyspora hirsuta

Class: Purine metabolism. Proteins placed by automatic annotation (unreviewed entries).

Sub-pathway: (S)-allantoin from urate
Step 1 of 3: factor independent urate hydroxylase (EC 1.7.3.3). Genes: pucL (F1721_14515, A0A5M7BUM5)
  urate + O2 + H2O = 5-hydroxyisourate + H2O2 [RHEA:21368]
